MapMan bin: Cell cycle organisation > cell cycle control > regulation > MuvB/DREAM regulatory complexes > component LIN52-like
Species: Brachypodium distachyon
Database: MapMan bin assignment (PLAZA 5.0)
Identifier: 13.1.2.1.2
Parent bin: Cell cycle organisation > cell cycle control > regulation > MuvB/DREAM regulatory complexes

Genes assigned to this bin (2):
- LOC100825460 (uncharacterized LOC100825460)
- LOC104581897 (stress response protein NST1)
